One subsystem of EMBL GEMs Vibrio tasmaniensis LGP32, a genome-scale metabolic model of Vibrio tasmaniensis LGP32: 56 reactions and 29 genes.
The model file names no subsystems; reactions are grouped by the subsystem or pathway that their identifiers have in BiGG, VMH, KEGG or MetaCyc, so a group may be only a fragment of its pathway.

1. Acyl-CoA dehydrogenase (butanoyl-CoA), EC 1.3.99.3
   Butanoyl-CoA + FAD <=> Crotonoyl-CoA + FADH2  (cytosol)
   Genes: OCV30_RS09275 or WP_012604583.1

2. 3-hydroxyacyl-CoA dehydratase (3-hydroxybutanoyl-CoA), EC 4.2.1.55
   (S)-3-Hydroxybutanoyl-CoA <=> Crotonoyl-CoA + H2O  (cytosol)
   Genes: WP_012600446.1 or WP_012602959.1 or WP_012604457.1 or WP_086017878.1

3. Acyl-CoA dehydrogenase (hexanoyl-CoA), EC 1.3.99.3
   FAD + Hexanoyl-CoA (n-C6:0CoA) <=> FADH2 + Trans-Hex-2-enoyl-CoA  (cytosol)
   Genes: OCV30_RS09275 or WP_012604583.1

4. 3-hydroxyacyl-CoA dehydratase (3-hydroxyhexanoyl-CoA), EC 4.2.1.74
   (S)-3-Hydroxyhexanoyl-CoA <=> H2O + Trans-Hex-2-enoyl-CoA  (cytosol)
   Genes: WP_012600446.1 or WP_012602959.1 or WP_012604457.1 or WP_086017878.1

5. Acyl-CoA dehydrogenase (octanoyl-CoA), EC 1.3.99.3
   FAD + Octanoyl-CoA (n-C8:0CoA) <=> FADH2 + Trans-Oct-2-enoyl-CoA  (cytosol)
   Genes: OCV30_RS09275 or WP_012604583.1

6. 3-hydroxyacyl-CoA dehydratase (3-hydroxyoctanoyl-CoA), EC 4.2.1.74
   (S)-3-Hydroxyoctanoyl-CoA <=> H2O + Trans-Oct-2-enoyl-CoA  (cytosol)
   Genes: WP_012600446.1 or WP_012602959.1 or WP_012604457.1 or WP_086017878.1

7. Acyl-CoA dehydrogenase (dodecanoyl-CoA), EC 1.3.99.3
   Dodecanoyl-CoA (n-C12:0CoA) + FAD => Trans-Dodec-2-enoyl-CoA + FADH2  (cytosol)
   Genes: OCV30_RS09275 or WP_012604583.1

8. 3-hydroxyacyl-CoA dehydratase (3-hydroxydodecanoyl-CoA), EC 4.2.1.74
   (S)-3-Hydroxydodecanoyl-CoA <=> Trans-Dodec-2-enoyl-CoA + H2O  (cytosol)
   Genes: WP_012600446.1 or WP_012602959.1 or WP_012604457.1 or WP_086017878.1

9. Acyl-CoA dehydrogenase (tetradecanoyl-CoA), EC 1.3.99.3
   FAD + Tetradecanoyl-CoA (n-C14:0CoA) <=> FADH2 + Trans-Tetradec-2-enoyl-CoA  (cytosol)
   Genes: OCV30_RS09275 or WP_012604583.1

10. 3-cis-2-trans-enoyl-CoA isomerase, EC 5.3.3.8
   Tetradecenoyl-CoA (n-C14:1CoA) <=> Trans-Tetradec-2-enoyl-CoA  (cytosol)
   Genes: WP_012600446.1 or WP_012602959.1 or WP_012603193.1 or WP_012604457.1

11. 3-hydroxyacyl-CoA dehydratase (3-hydroxytetradecanoyl-CoA), EC 4.2.1.74
   (S)-3-Hydroxytetradecanoyl-CoA <=> H2O + Trans-Tetradec-2-enoyl-CoA  (cytosol)
   Genes: WP_012600446.1 or WP_012602959.1 or WP_012604457.1 or WP_086017878.1

12. Acyl-CoA dehydrogenase (octadecanoyl-CoA)
   FAD + Stearoyl-CoA (n-C18:0CoA) <=> FADH2 + Trans-Octadec-2-enoyl-CoA  (cytosol)
   Genes: WP_012604583.1

13. 3-cis-2-trans-enoyl-CoA isomerase, EC 5.3.3.8
   Octadecenoyl-CoA (n-C18:1CoA) <=> Trans-Octadec-2-enoyl-CoA  (cytosol)
   Genes: WP_012600446.1 or WP_012602959.1 or WP_012603193.1 or WP_012604457.1

14. 3-hydroxyacyl-CoA dehydratase (3-hydroxyoctadecanoyl-CoA), EC 4.2.1.134
   (S)-3-Hydroxyoctadecanoyl-CoA <=> H2O + Trans-Octadec-2-enoyl-CoA  (cytosol)
   Genes: WP_012600446.1 or WP_012602959.1 or WP_012604457.1 or WP_086017878.1

15. 3-cis-2-trans-enoyl-CoA isomerase, EC 5.3.3.8
   Hexadecenoyl-CoA (n-C16:1CoA) <=> Trans-Hexadec-2-enoyl-CoA  (cytosol)
   Genes: WP_012600446.1 or WP_012602959.1 or WP_012603193.1 or WP_012604457.1

16. Acyl-CoA dehydrogenase (hexadecanoyl-CoA), EC 1.3.99.3
   FAD + Palmitoyl-CoA (n-C16:0CoA) <=> FADH2 + Trans-Hexadec-2-enoyl-CoA  (cytosol)
   Genes: OCV30_RS09275 or WP_012604583.1

17. 3-hydroxyacyl-CoA dehydratase (3-hydroxyhexadecanoyl-CoA), EC 4.2.1.74
   (S)-3-Hydroxyhexadecanoyl-CoA <=> H2O + Trans-Hexadec-2-enoyl-CoA  (cytosol)
   Genes: WP_012600446.1 or WP_012602959.1 or WP_012604457.1 or WP_086017878.1

18. Acetyl-CoA C-acetyltransferase, EC 2.3.1.9
   2 Acetyl-CoA <=> Acetoacetyl-CoA + CoA  (cytosol)
   Genes: WP_009848514.1 or WP_012600513.1 or WP_012602958.1

19. 3-hydroxyacyl-CoA dehydrogenase (acetoacetyl-CoA), EC 1.1.1.35
   Acetoacetyl-CoA + H+ + NADH <=> (S)-3-Hydroxybutanoyl-CoA + NAD+  (cytosol)
   Genes: WP_012602959.1 or WP_086017878.1

20. 3-hydroxyacyl-CoA dehydrogenase (acetoacetyl-CoA), EC 1.1.1.35
   (S)-3-Hydroxybutanoyl-CoA + NAD+ => Acetoacetyl-CoA + H+ + NADH  (cytosol)
   Genes: WP_012602959.1 or WP_012603193.1 or WP_086017878.1

21. 3-ketoacyl-CoA thiolase, EC 2.3.1.9
   Acetoacetyl-CoA + CoA => 2 Acetyl-CoA  (cytosol)
   Genes: WP_009848514.1 or WP_012602958.1

22. Acetyl-CoA C-acyltransferase (butanoyl-CoA) (r), EC 2.3.1.9
   Acetyl-CoA + Butanoyl-CoA <=> 3-Oxohexanoyl-CoA + CoA  (cytosol)
   Genes: WP_009848514.1 or WP_012600513.1 or WP_012602958.1

23. 3-hydroxyacyl-CoA dehydrogenase (3-oxohexanoyl-CoA), EC 1.1.1.35
   3-Oxohexanoyl-CoA + H+ + NADH <=> (S)-3-Hydroxyhexanoyl-CoA + NAD+  (cytosol)
   Genes: WP_012602959.1 or WP_086017878.1

24. 3-hydroxyacyl-CoA dehydrogenase (3-oxohexanoyl-CoA), EC 1.1.1.35
   (S)-3-Hydroxyhexanoyl-CoA + NAD+ => 3-Oxohexanoyl-CoA + H+ + NADH  (cytosol)
   Genes: WP_012602959.1 or WP_012603193.1 or WP_086017878.1

25. Acetyl-CoA C-acyltransferase (hexanoyl-CoA) (r), EC 2.3.1.9
   Acetyl-CoA + Hexanoyl-CoA (n-C6:0CoA) <=> 3-Oxooctanoyl-CoA + CoA  (cytosol)
   Genes: WP_009848514.1 or WP_012602958.1

26. 3-hydroxyacyl-CoA dehydrogenase (3-oxooctanoyl-CoA), EC 1.1.1.35
   3-Oxooctanoyl-CoA + H+ + NADH <=> (S)-3-Hydroxyoctanoyl-CoA + NAD+  (cytosol)
   Genes: WP_012602959.1 or WP_086017878.1

27. 3-hydroxyacyl-CoA dehydrogenase (3-oxooctanoyl-CoA), EC 1.1.1.35
   (S)-3-Hydroxyoctanoyl-CoA + NAD+ => 3-Oxooctanoyl-CoA + H+ + NADH  (cytosol)
   Genes: WP_012602959.1 or WP_012603193.1 or WP_086017878.1

28. Acetyl-CoA C-acyltransferase (octanoyl-CoA) (r), EC 2.3.1.9
   Acetyl-CoA + Octanoyl-CoA (n-C8:0CoA) <=> 3-Oxodecanoyl-CoA + CoA  (cytosol)
   Genes: WP_009848514.1 or WP_012602958.1

29. 3-hydroxyacyl-CoA dehydrogenase (3-oxodecanoyl-CoA), EC 1.1.1.35
   3-Oxodecanoyl-CoA + H+ + NADH <=> (S)-3-Hydroxydecanoyl-CoA + NAD+  (cytosol)
   Genes: WP_012602959.1 or WP_086017878.1

30. 3-hydroxyacyl-CoA dehydratase (3-hydroxydecanoyl-CoA), EC 4.2.1.74
   (S)-3-Hydroxydecanoyl-CoA <=> Trans-Dec-2-enoyl-CoA + H2O  (cytosol)
   Genes: WP_012600446.1 or WP_012602959.1 or WP_012604457.1 or WP_086017878.1

31. Acyl-CoA dehydrogenase (decanoyl-CoA), EC 1.3.99.3
   Decanoyl-CoA (n-C10:0CoA) + FAD <=> Trans-Dec-2-enoyl-CoA + FADH2  (cytosol)
   Genes: OCV30_RS09275 or WP_012604583.1

32. 3-hydroxyacyl-CoA dehydrogenase (3-oxodecanoyl-CoA), EC 1.1.1.35
   (S)-3-Hydroxydecanoyl-CoA + NAD+ => 3-Oxodecanoyl-CoA + H+ + NADH  (cytosol)
   Genes: WP_012602959.1 or WP_012603193.1 or WP_086017878.1

33. Acetyl-CoA C-acyltransferase (dodecanoyl-CoA) (r), EC 2.3.1.9
   Acetyl-CoA + Dodecanoyl-CoA (n-C12:0CoA) <=> 3-Oxotetradecanoyl-CoA + CoA  (cytosol)
   Genes: WP_009848514.1 or WP_012602958.1

34. 3-hydroxyacyl-CoA dehydrogenase (3-oxotetradecanoyl-CoA), EC 1.1.1.35
   3-Oxotetradecanoyl-CoA + H+ + NADH <=> (S)-3-Hydroxytetradecanoyl-CoA + NAD+  (cytosol)
   Genes: WP_012602959.1 or WP_086017878.1

35. 3-hydroxyacyl-CoA dehydrogenase (3-oxotetradecanoyl-CoA), EC 1.1.1.35
   (S)-3-Hydroxytetradecanoyl-CoA + NAD+ => 3-Oxotetradecanoyl-CoA + H+ + NADH  (cytosol)
   Genes: WP_012602959.1 or WP_012603193.1 or WP_086017878.1

36. Acetyl-CoA C-acyltransferase (tetradecanoyl-CoA) (r), EC 2.3.1.9
   Acetyl-CoA + Tetradecanoyl-CoA (n-C14:0CoA) <=> 3-Oxohexadecanoyl-CoA + CoA  (cytosol)
   Genes: WP_009848514.1 or WP_012602958.1

37. 3-hydroxyacyl-CoA dehydrogenase (3-oxohexadecanoyl-CoA), EC 1.1.1.35
   3-Oxohexadecanoyl-CoA + H+ + NADH <=> (S)-3-Hydroxyhexadecanoyl-CoA + NAD+  (cytosol)
   Genes: WP_012602959.1 or WP_086017878.1

38. 3-hydroxyacyl-CoA dehydrogenase (3-oxohexadecanoyl-CoA), EC 1.1.1.35
   (S)-3-Hydroxyhexadecanoyl-CoA + NAD+ => 3-Oxohexadecanoyl-CoA + H+ + NADH  (cytosol)
   Genes: WP_012602959.1 or WP_012603193.1 or WP_086017878.1

39. Acetyl-CoA acyltransferase (hexadecanoyl-CoA), (r)
   3-Oxooctadecanoyl-CoA + CoA <=> Acetyl-CoA + Palmitoyl-CoA (n-C16:0CoA)  (cytosol)
   Genes: WP_009848514.1 or WP_012602958.1

40. Acetyl-CoA carboxylase, EC 6.4.1.2
   Acetyl-CoA + ATP + Bicarbonate => ADP + H+ + Malonyl-CoA + Phosphate  (cytosol)
   Genes: accB and accC and accA and accD

41. Malonyl-CoA-ACP transacylase, EC 2.3.1.86
   Acyl carrier protein + Malonyl-CoA <=> CoA + Malonyl-[acyl-carrier protein]  (cytosol)
   Genes: WP_012603567.1 or (WP_012603567.1 and acpP)

42. Fatty acid biosynthesis (n-C14:0)
   Acetoacetyl-ACP + 17 H+ + 5 Malonyl-[acyl-carrier protein] + 12 NADPH => 5 Acyl carrier protein + 5 CO2 + 6 H2O + Myristoyl-ACP (n-C14:0ACP) + 12 NADP+  (cytosol)

43. Acetyl-CoA ACP transacylase, EC 2.3.1.86
   Acyl carrier protein + Acetyl-CoA <=> Acetyl-ACP + CoA  (cytosol)
   Genes: fabB or WP_012600606.1 or WP_012603404.1 or WP_012603407.1 or WP_012603566.1 or (WP_012603566.1 and acpP)

44. Beta-ketoacyl-ACP synthase, EC 2.3.1.86
   Acetyl-ACP + H+ + Malonyl-[acyl-carrier protein] => Acyl carrier protein + Acetoacetyl-ACP + CO2  (cytosol)
   Genes: fabF or fabB or WP_012600606.1 or WP_012603404.1 or WP_012603407.1 or (WP_012600606.1 and WP_012603407.1)

45. Phosphatidic acid synthase (Ecoli)
   Glycerol 3-phosphate + 0.14 Cis-hexadec-9-enoyl-[acyl-carrier protein] (n-C16:1) + 0.04 Myristoyl-ACP (n-C14:0ACP) + Cis-octadec-11-enoyl-[acyl-carrier protein] (n-C18:1) + 0.72 Palmitoyl-ACP (n-C16:0ACP) + 0.1 Cis-tetradec-7-enoyl-[acyl-carrier protein] (n-C14:1) => 2 Acyl carrier protein + 0.02 Phosphatidate (E.coli)  (cytosol)
   Genes: WP_012605022.1 and WP_029222177.1

46. CDP-Diacylglycerol synthetase (Ecoli)
   CTP + H+ + 0.02 Phosphatidate (E.coli) <=> Diphosphate + 0.02 CDPdiacylglycerol (E coli)  (cytosol)
   Genes: WP_012604601.1

47. Phosphatidylserine syntase (Ecoli)
   L-Serine + 0.02 CDPdiacylglycerol (E coli) <=> CMP + H+ + 0.02 Phosphatidylserine (Ecoli)  (cytosol)
   Genes: WP_012605013.1

48. Phosphatidylserine decarboxylase (Ecoli), EC 4.1.1.65
   H+ + 0.02 Phosphatidylserine (Ecoli) => CO2 + 0.02 Phosphatidylethanolamine (ecoli)  (cytosol)
   Genes: asd

49. Beta-ketoacyl-ACP synthase (2), EC 2.3.1.180
   Acetyl-CoA + H+ + Malonyl-[acyl-carrier protein] => Acetoacetyl-ACP + CO2 + CoA  (cytosol)
   Genes: WP_012600606.1 or WP_012603404.1 or WP_012603407.1 or WP_012603566.1 or (WP_012600606.1 and WP_012603407.1)

50. 3-hydroxy-myristoyl-ACP synthesis
   Dodecanoyl-ACP (n-C12:0ACP) + 2 H+ + Malonyl-[acyl-carrier protein] + NADPH => (R)-3-Hydroxytetradecanoyl-[acyl-carrier protein] + Acyl carrier protein + CO2 + NADP+  (cytosol)
   Genes: (fabF and WP_012603568.1) or (fabB and WP_012603568.1) or (WP_012600606.1 and WP_012603407.1 and WP_012604011.1)

51. Malonyl-ACP decarboxylase, EC 4.1.1.87
   H+ + Malonyl-[acyl-carrier protein] => Acetyl-ACP + CO2  (cytosol)
   Genes: fabB or WP_012600606.1 or WP_012603404.1 or WP_012603407.1

52. Acetyl-CoA C-acyltransferase (decanoyl-CoA) (r), EC 2.3.1.9
   3-Oxododecanoyl-CoA + CoA => Acetyl-CoA + Decanoyl-CoA (n-C10:0CoA)  (cytosol)
   Genes: WP_009848514.1 or WP_012602958.1

53. 3-hydroxyacyl-CoA dehydrogenase (3-oxododecanoyl-CoA), EC 1.1.1.35
   3-Oxododecanoyl-CoA + H+ + NADH <=> (S)-3-Hydroxydodecanoyl-CoA + NAD+  (cytosol)
   Genes: WP_012602959.1 or WP_086017878.1

54. 3-hydroxyacyl-CoA dehydrogenase (3-oxododecanoyl-CoA), EC 1.1.1.35
   (S)-3-Hydroxydodecanoyl-CoA + NAD+ => 3-Oxododecanoyl-CoA + H+ + NADH  (cytosol)
   Genes: WP_012602959.1 or WP_012603193.1 or WP_086017878.1

55. 3-hydroxyacyl-CoA dehydrogenase (3-oxooctadecanoyl-CoA), peroxisomal, EC 1.1.1.35
   3-Oxooctadecanoyl-CoA + H+ + NADH <=> (S)-3-Hydroxyoctadecanoyl-CoA + NAD+  (cytosol)
   Genes: WP_012602959.1 or WP_086017878.1

56. 3-hydroxyacyl-CoA dehydrogenase (3-oxooctadecanoyl-CoA), EC 1.1.1.35
   (S)-3-Hydroxyoctadecanoyl-CoA + NAD+ => 3-Oxooctadecanoyl-CoA + H+ + NADH  (cytosol)
   Genes: WP_012602959.1 or WP_012603193.1 or WP_086017878.1

Subsystem: Membrane Lipid Metabolism